PHAs Metabolism in Bradyrhizobium lablabi GAS499
Subsystem of EMBL GEMs Bradyrhizobium lablabi GAS499, a genome-scale metabolic model of Bradyrhizobium lablabi GAS499. It holds 16 reactions and 3 genes.
The model file names no subsystems; reactions are grouped by the subsystem or pathway that their identifiers have in BiGG, VMH, KEGG or MetaCyc, so a group may be only a fragment of its pathway.

reaction | equation | compartment | EC | gene rule | PMID
3 Hydroxyacyl ACPCoA Transacylase | (R)-3-Hydroxyhexanoyl-[acyl-carrier protein] + Coenzyme A ⇌ Acyl carrier protein + (R)-Hydroxyhexanoyl-CoA | cytosol | - | - | -
PHAPC60 | (R)-Hydroxyhexanoyl-CoA + Medium-chain length Polyhydroxyalkanoate growing. → Coenzyme A + C6:0-Medium-chain length Polyhydroxyalkanoate | cytosol | - | WP_079537216.1 | -
DPHAPC60 | Coenzyme A + C6:0-Medium-chain length Polyhydroxyalkanoate → (R)-Hydroxyhexanoyl-CoA + Medium-chain length Polyhydroxyalkanoate growing. | cytosol | - | WP_079537215.1 | -
3R  3 Hydroxyacyl CoANADP oxidoreductase | 3-Oxohexanoyl-CoA + H+ + Nicotinamide adenine dinucleotide phosphate - reduced ⇌ Nicotinamide adenine dinucleotide phosphate + (R)-Hydroxyhexanoyl-CoA | cytosol | 1.1.1.36 | WP_079536172.1 | -
PHAPC100 | (R)-Hydroxydecanoyl-CoA + Medium-chain length Polyhydroxyalkanoate growing. → Coenzyme A + C10:0-Medium-chain length Polyhydroxyalkanoate. | cytosol | - | WP_079537216.1 | -
DPHAPC100 | Coenzyme A + C10:0-Medium-chain length Polyhydroxyalkanoate. → (R)-Hydroxydecanoyl-CoA + Medium-chain length Polyhydroxyalkanoate growing. | cytosol | - | WP_079537215.1 | -
PHAPC120 | (R)-3-Hydroxydodecanoyl-CoA + Medium-chain length Polyhydroxyalkanoate growing. → Coenzyme A + C12:0-Medium-chain length Polyhydroxyalkanoate. | cytosol | - | WP_079537216.1 | -
DPHAPC120 | Coenzyme A + C12:0-Medium-chain length Polyhydroxyalkanoate. → (R)-3-Hydroxydodecanoyl-CoA + Medium-chain length Polyhydroxyalkanoate growing. | cytosol | - | WP_079537215.1 | -
PHAPC121 | (R)-Hydroxydodecanoyl-5-en-CoA + Medium-chain length Polyhydroxyalkanoate growing. → Coenzyme A + C12:1-Medium-chain length Polyhydroxyalkanoate. | cytosol | - | WP_079537216.1 | -
DPHAPC121 | Coenzyme A + C12:1-Medium-chain length Polyhydroxyalkanoate. → (R)-Hydroxydodecanoyl-5-en-CoA + Medium-chain length Polyhydroxyalkanoate growing. | cytosol | - | WP_079537215.1 | -
PHAPC140 | (R)-3-hydroxytetradecanoyl-coa + Medium-chain length Polyhydroxyalkanoate growing. → Coenzyme A + C14:0-Medium-chain length Polyhydroxyalkanoate. | cytosol | - | WP_079537216.1 | -
DPHAPC140 | Coenzyme A + C14:0-Medium-chain length Polyhydroxyalkanoate. → (R)-3-hydroxytetradecanoyl-coa + Medium-chain length Polyhydroxyalkanoate growing. | cytosol | - | WP_079537215.1 | -
PHAPC141 | (R)-3-hydroxy-cis-myristol-7-eoyl-CoA + Medium-chain length Polyhydroxyalkanoate growing. → Coenzyme A + C14:1-Medium-chain length Polyhydroxyalkanoate. | cytosol | - | WP_079537216.1 | -
DPHAPC141 | Coenzyme A + C14:1-Medium-chain length Polyhydroxyalkanoate. → (R)-3-hydroxy-cis-myristol-7-eoyl-CoA + Medium-chain length Polyhydroxyalkanoate growing. | cytosol | - | WP_079537215.1 | -
PHAPC80 | (R)-Hydroxyoctanoyl-CoA + Medium-chain length Polyhydroxyalkanoate growing. → Coenzyme A + C8:0-Medium-chain length Polyhydroxyalkanoate. | cytosol | - | WP_079537216.1 | -
DPHAPC80 | Coenzyme A + C8:0-Medium-chain length Polyhydroxyalkanoate. → (R)-Hydroxyoctanoyl-CoA + Medium-chain length Polyhydroxyalkanoate growing. | cytosol | - | WP_079537215.1 | -